KDO(2)-lipid A biosynthesis in Vibrio agarilyticus

Class: Glycolipid biosynthesis. Proteins placed by automatic annotation (unreviewed entries).

Sub-pathway: KDO(2)-lipid A from CMP-3-deoxy-D-manno-octulosonate and lipid IV(A)
Step 3 of 4: Kdo2-lipid IVA acyltransferase (EC 2.3.1.241). Genes: lpxL (HGP28_18465, A0A7X8YIQ9)
  an alpha-Kdo-(2->4)-alpha-Kdo-(2->6)-lipid IVA + a fatty acyl-[ACP] = an alpha-Kdo-(2->4)-alpha-Kdo-(2->6)-(acyl)-lipid IVA + holo-[ACP] [RHEA:69396]
Step 4 of 4: acyl-Kdo2-lipid IVA acyltransferase (EC 2.3.1.243). Genes: lpxM (HGP28_11675, A0A7X8TRL9)
  an alpha-Kdo-(2->4)-alpha-Kdo-(2->6)-(acyl)-lipid IVA + a fatty acyl-[ACP] = an alpha-Kdo-(2->4)-alpha-Kdo-(2->6)-lipid A + holo-[ACP] [RHEA:69400]

Not placed at a step:
Other members. Genes: acpP (HGP28_01220, A0A7X8TMK3)
